# Butanoate metabolism - Paracoccidioides brasiliensis
KEGG pathway pbn00650
Organism: Paracoccidioides brasiliensis (Eukaryotes > Fungi > Ascomycetes > Eurotiomycetes)
The steps and any description are KEGG's general ones. This genome's genes are matched to them by orthology.
Class: Metabolism > Carbohydrate metabolism

[GABA (gamma-Aminobutyrate) shunt (module M00027, complete in this genome)]
Step 1: L-Glutamate => 4-Aminobutanoate. L-Glutamate <=> 4-Aminobutanoate + CO2 (R00261, EC 4.1.1.15). Catalysed by glutamate decarboxylase: PADG_11803, PADG_00971, PADG_06319.
Step 2: 4-Aminobutanoate <=> Succinate semialdehyde. 4-Aminobutanoate + 2-Oxoglutarate <=> Succinate semialdehyde + L-Glutamate (R01648, EC 2.6.1.19). Catalysed by 4-aminobutyrate aminotransferase / (S)-3-amino-2-methylpropionate transaminase: PADG_02214.
Step 3: Succinate semialdehyde => Succinate. Succinate semialdehyde + NAD+ + H2O <=> Succinate + NADH + H+ (R00713, EC 1.2.1.16). Catalysed by succinate-semialdehyde dehydrogenase / glutarate-semialdehyde dehydrogenase: PADG_03058. Alternatively: Succinate semialdehyde + NADP+ + H2O <=> Succinate + NADPH + H+ (R00714, EC 1.2.1.16, 1.2.1.79). Catalysed by succinate-semialdehyde dehydrogenase / glutarate-semialdehyde dehydrogenase: PADG_03058.

[Ketone body biosynthesis, acetyl-CoA => acetoacetate/3-hydroxybutyrate/acetone (module M00088, partly present)]
Step 1: Acetyl-CoA <=> Acetoacetyl-CoA. 2 Acetyl-CoA <=> CoA + Acetoacetyl-CoA (R00238, EC 2.3.1.9). Catalysed by acetyl-CoA C-acetyltransferase: PADG_06382, PADG_02751.
Step 2: Acetoacetyl-CoA + Acetyl-CoA => (S)-3-Hydroxy-3-methylglutaryl-CoA. (S)-3-Hydroxy-3-methylglutaryl-CoA + CoA <=> Acetyl-CoA + H2O + Acetoacetyl-CoA (R01978, EC 2.3.3.10). Catalysed by hydroxymethylglutaryl-CoA synthase: PADG_00685.
Step 3: (S)-3-Hydroxy-3-methylglutaryl-CoA => Acetoacetate + Acetyl-CoA. (S)-3-Hydroxy-3-methylglutaryl-CoA <=> Acetyl-CoA + Acetoacetate (R01360, EC 4.1.3.4). Catalysed by hydroxymethylglutaryl-CoA lyase: PADG_07031.
Step 4: Acetoacetate <=> (R)-3-Hydroxybutanoate. (R)-3-Hydroxybutanoate + NAD+ <=> Acetoacetate + NADH + H+ (R01361, EC 1.1.1.30). Catalysed by 3-hydroxybutyrate dehydrogenase: PADG_07411.
Step 5: From the product of step 3: Acetoacetate => Acetone. Reaction R01366. No gene is listed for this step.

[Further reactions]
* Acetoacetate <=> Acetoacetyl-CoA. Succinyl-CoA + Acetoacetate <=> Succinate + Acetoacetyl-CoA (R00410, EC 2.8.3.5). Catalysed by 3-oxoacid CoA-transferase: PADG_04939.
* Acetoacetate => Acetoacetyl-CoA. ATP + Acetoacetate + CoA <=> AMP + Diphosphate + Acetoacetyl-CoA (R01357, EC 6.2.1.16). Catalysed by acetoacetyl-CoA synthetase: PADG_01993, PADG_05724.
* Propan-2-ol <=> Acetone. Propan-2-ol + NAD+ <=> Acetone + NADH + H+ (R10703, EC 1.1.1.-). Catalysed by alcohol dehydrogenase: PADG_04701.
* Pyruvate => (S)-2-Acetolactate. (S)-2-Acetolactate + CO2 <=> 2 Pyruvate (R00226, EC 2.2.1.6). Catalysed by acetolactate synthase I/II/III large subunit: PADG_11114; acetolactate synthase I/III small subunit: PADG_08304.
* Butanoic acid => Butanoyl-CoA. ATP + Butanoic acid + CoA <=> AMP + Diphosphate + Butanoyl-CoA (R01176, EC 6.2.1.2). Catalysed by medium-chain acyl-CoA synthetase: PADG_04827.
* Crotonoyl-CoA <=> (S)-3-Hydroxybutanoyl-CoA. (S)-3-Hydroxybutanoyl-CoA <=> Crotonoyl-CoA + H2O (R03026, EC 4.2.1.17). Catalysed by enoyl-CoA hydratase: PADG_01209.
* (S)-3-Hydroxybutanoyl-CoA <=> Acetoacetyl-CoA. (S)-3-Hydroxybutanoyl-CoA + NADP+ <=> Acetoacetyl-CoA + NADPH + H+ (R01976, EC 1.1.1.157). Catalysed by 3-hydroxybutyryl-CoA dehydrogenase: PADG_01228.

[Compounds on the reference map, across all species]
Pyruvate; Acetyl-CoA; L-Glutamate; 2-Oxoglutarate; Succinate; Succinyl-CoA; Fumarate; Methanol; Butanoyl-CoA; Acetoacetate; Acetone; Succinate semialdehyde; Butanoic acid; Acetoacetyl-CoA; 4-Aminobutanoate; (S)-3-Hydroxy-3-methylglutaryl-CoA; (R)-Malate; Diacetyl; (R)-Acetoin; Crotonoyl-CoA; 4-Hydroxybutanoic acid; (R)-3-Hydroxybutanoate; (S)-3-Hydroxybutanoyl-CoA; Maleic acid; Butanal; (S)-Acetoin; Propan-2-ol; Vinylacetyl-CoA; Glutaconyl-1-CoA; Butanoylphosphate; 2-Hydroxyglutarate; (R,R)-Butane-2,3-diol; (S,S)-Butane-2,3-diol; 2-Hydroxyglutaryl-CoA; (R)-3-Hydroxybutanoyl-CoA; (R)-3-((R)-3-Hydroxybutanoyloxy)butanoate; (S)-2-Acetolactate; 1-Butanol; Poly-beta-hydroxybutyrate; 3-Butynoate; 3-Butyn-1-al; 3-Butyn-1-ol; 4-Hydroxybutyryl-CoA; Methyl acetate; meso-2,3-Butanediol; Propane; Butane

[Modules complete in this genome]
* GABA (gamma-Aminobutyrate) shunt (M00027)

[Related pathways]
* Glycolysis / Gluconeogenesis; Citrate cycle (TCA cycle); Alanine, aspartate and glutamate metabolism; Arginine and proline metabolism; Pyruvate metabolism; Vitamin B6 metabolism
